Bacterial secretion system - Candidatus Nitrotoga arctica
KEGG pathway narc03070
Organism: Candidatus Nitrotoga arctica (Prokaryotes > Bacteria > Betaproteobacteria > Nitrotoga)
Derived from the reference map by orthology, which does not show that the pathway is active here.
Class: Environmental Information Processing > Membrane transport

Gram-negative bacteria secrete a wide range of proteins whose functions include biogenesis of organelles, such as pilli and flagella, nutrient acquisition, virulence, and efflux of drugs and other toxins. Six distinct secretion systems have been shown to mediate protein export through the inner and outer membranes of Gram-negative bacteria. These pathways are highly conserved throughout the Gram-negative bacterial species. In Gram-positive bacteria, secreted proteins are commonly translocated across the single membrane by the Sec pathway or the two-arginine (Tat) pathway.

Genes:
- NTG6680_1200: protein of unknown function [K12340]
- NTG6680_0118: Type IV pilus biogenesis and competence protein PilQ [K02453]
- xpsF (NTG6680_0109): Type II secretion system protein F [K02455]
- epsG (NTG6680_0110): Type II secretion system core protein G [K02456]
- NTG6680_0111: General secretion pathway protein H [K02457]
- NTG6680_0112: General secretion pathway protein I [K02458]
- NTG6680_0113: Type II secretion system protein J [K02459]
- NTG6680_0114: Type II secretion system protein K [K02460]
- NTG6680_0115: General secretion pathway protein L [K02461]
- NTG6680_0116: Type II secretion system protein M [K02462]
- xpsE (NTG6680_0108): Type II secretion system protein E [K02454; EC 7.4.2.8]
- secD (NTG6680_1046): Sec translocon accessory complex subunit SecD [K03072]
- secF (NTG6680_1047): Protein translocase subunit SecF [K03074]
- NTG6680_2913: Preprotein translocase subunit SecE (TC 3.A.5.1.1) [K03073]
- secG (NTG6680_1854): Protein-export membrane protein SecG [K03075]
- secY (NTG6680_2880): Sec translocon subunit SecY [K03076]
- yajC (NTG6680_1045): Sec translocon accessory complex subunit YajC [K03210]
- yidC (NTG6680_3178): Membrane protein insertase YidC [K03217]
- secA (NTG6680_0140): protein translocation ATPase [K03070; EC 7.4.2.8]
- NTG6680_2550: Signal recognition particle receptor protein FtsY (=alpha subunit) (TC 3.A.5.1.1) [K03110]
- secB (NTG6680_0729): Protein-export protein SecB [K03071]
- ffh (NTG6680_0432): signal recognition particle protein component [K03106; EC 3.6.5.4]
- tatA (NTG6680_2798): twin arginine protein translocation system -TatA protein [K03116]
- tatB (NTG6680_2797): Sec-independent protein translocase protein TatB [K03117]
- tatC (NTG6680_2796): twin arginine protein translocation system -TatC protein [K03118]
- NTG6680_0489: putative Protein-secreting ATPase [K03205; EC 7.4.2.8]
